MapMan bin: Vesicle trafficking > endocytic trafficking > ESCRT-mediated sorting > ESCRT-II complex > component VPS25
Species: Durio zibethinus
Database: MapMan bin assignment (PLAZA 5.0)
Identifier: 22.4.1.2.2
Parent bin: Vesicle trafficking > endocytic trafficking > ESCRT-mediated sorting > ESCRT-II complex

Genes assigned to this bin (2):
- Duzib068G1343
- Duzib205G0370
